N(7)-methylguanine-tRNA biosynthesis in Callithrix jacchus

Class: tRNA modification. Proteins placed by automatic annotation (unreviewed entries).

Member: tRNA (guanine(46)-N(7))-methyltransferase (EC 2.1.1.33). Genes: METTL1 (U3D6D9)
  guanosine(46) in tRNA + S-adenosyl-L-methionine = N(7)-methylguanosine(46) in tRNA + S-adenosyl-L-homocysteine [RHEA:42708]
Other members. Genes: WDR4 (U3CWU8), METTL1 (A0ACM8QYD2)
